Pyrimidine metabolism - Campylobacter concisus 13826
KEGG pathway cco00240
Organism: Campylobacter concisus 13826 (Prokaryotes > Bacteria > Campylobacterota > Campylobacter)
The steps and any description are KEGG's general ones. This genome's genes are matched to them by orthology.
Class: Metabolism > Nucleotide metabolism

Pyrimidine ribonucleotide biosynthesis, UMP => UDP/UTP,CDP/CTP (module M00052, complete in this genome):
Step 1: UMP <=> UDP. ATP + UMP <=> ADP + UDP (R00158, EC 2.7.4.22). Catalysed by uridylate kinase: pyrH (CCC13826_0502).
Step 2: UDP <=> UTP. ATP + UDP <=> ADP + UTP (R00156, EC 2.7.4.6). Catalysed by nucleoside-diphosphate kinase: ndk (CCC13826_0990).
Step 3: UTP => CTP. ATP + UTP + Ammonia <=> ADP + Orthophosphate + CTP (R00571, EC 6.3.4.2). Catalysed by CTP synthase: pyrG (CCC13826_0908). Alternatively: ATP + UTP + L-Glutamine + H2O <=> ADP + Orthophosphate + CTP + L-Glutamate (R00573, EC 6.3.4.2). Catalysed by CTP synthase: pyrG.
Step 4: CTP <=> CDP. ATP + CDP <=> ADP + CTP (R00570, EC 2.7.4.6). Catalysed by nucleoside-diphosphate kinase: ndk.

Deoxyribonucleotide biosynthesis, ADP/GDP/CDP/UDP => dATP/dGTP/dCTP/dUTP (module M00053, complete in this genome):
Step 1: ADP => dADP. dADP + Thioredoxin disulfide + H2O <=> Thioredoxin + ADP (R02017, EC 1.17.4.1). Catalysed by ribonucleoside-diphosphate reductase alpha chain: nrdA (CCC13826_1895); ribonucleoside-diphosphate reductase beta chain: nrdB (CCC13826_0297).
Step 2: dADP => dATP. ATP + dADP <=> ADP + dATP (R01137, EC 2.7.4.6). Catalysed by nucleoside-diphosphate kinase: ndk.
Step 3: New starting compound: GDP => dGDP. dGDP + Thioredoxin disulfide + H2O <=> GDP + Thioredoxin (R02019, EC 1.17.4.1). Catalysed by ribonucleoside-diphosphate reductase alpha chain: nrdA; ribonucleoside-diphosphate reductase beta chain: nrdB.
Step 4: dGDP => dGTP. ATP + dGDP <=> ADP + dGTP (R01857, EC 2.7.4.6). Catalysed by nucleoside-diphosphate kinase: ndk.
Step 5: New starting compound: CDP => dCDP. dCDP + Thioredoxin disulfide + H2O <=> Thioredoxin + CDP (R02024, EC 1.17.4.1). Catalysed by ribonucleoside-diphosphate reductase alpha chain: nrdA; ribonucleoside-diphosphate reductase beta chain: nrdB.
Step 6: dCDP <=> dCTP. ATP + dCDP <=> ADP + dCTP (R02326, EC 2.7.4.6). Catalysed by nucleoside-diphosphate kinase: ndk.
Step 7: New starting compound: UDP => dUDP. dUDP + Thioredoxin disulfide + H2O <=> Thioredoxin + UDP (R02018, EC 1.17.4.1). Catalysed by ribonucleoside-diphosphate reductase alpha chain: nrdA; ribonucleoside-diphosphate reductase beta chain: nrdB.
Step 8: dUDP <=> dUTP. ATP + dUDP <=> ADP + dUTP (R02331, EC 2.7.4.6). Catalysed by nucleoside-diphosphate kinase: ndk.

De novo pyrimidine biosynthesis, glutamine (+ PRPP) => UMP (module M00051, partly present):
Step 1: L-Glutamine => Carbamoyl phosphate. 2 ATP + L-Glutamine + HCO3- + H2O <=> 2 ADP + Orthophosphate + L-Glutamate + Carbamoyl phosphate (R00575, EC 6.3.5.5). Catalysed by carbamoyl-phosphate synthase large subunit: carB (CCC13826_2127), CCC13826_0533; carbamoyl-phosphate synthase small subunit: carA (CCC13826_0719).
Step 2: Carbamoyl phosphate => N-Carbamoyl-L-aspartate. Carbamoyl phosphate + L-Aspartate <=> Orthophosphate + N-Carbamoyl-L-aspartate (R01397, EC 2.1.3.2). Catalysed by aspartate carbamoyltransferase catalytic subunit: pyrB (CCC13826_2039).
Step 3: N-Carbamoyl-L-aspartate <=> (S)-Dihydroorotate. (S)-Dihydroorotate + H2O <=> N-Carbamoyl-L-aspartate (R01993, EC 3.5.2.3). Catalysed by dihydroorotase: pyrC2 (CCC13826_2040).
Step 4: (S)-Dihydroorotate <=> Orotate. (S)-Dihydroorotate + Quinone <=> Orotate + Hydroquinone (R01868, EC 1.3.5.2). Catalysed by dihydroorotate dehydrogenase: pyrD (CCC13826_0118).
Step 5: Orotate + 5-Phospho-alpha-D-ribose 1-diphosphate <=> Orotidine 5'-phosphate. Orotidine 5'-phosphate + Diphosphate <=> Orotate + 5-Phospho-alpha-D-ribose 1-diphosphate (R01870, EC 2.4.2.10). Catalysed by orotate phosphoribosyltransferase: pyrE (CCC13826_1866).
Step 6: Orotidine 5'-phosphate => UMP. Orotidine 5'-phosphate <=> UMP + CO2 (R00965, EC 4.1.1.23). Catalysed by orotidine-5'-phosphate decarboxylase: pyrF (CCC13826_0785).

Pyrimidine deoxyribonucleotide biosynthesis, UDP => dTTP (module M00938, partly present):
Step 1: UDP => dUDP. Reaction R02018 (nrdA, nrdB), as in step 7 of module M00053.
Step 2: dUDP <=> dUTP. Reaction R02331 (ndk), as in step 8 of module M00053.
Step 3: dUTP => dUMP. Reaction R02100. No gene is listed for this step.
Step 4: dUMP => dTMP. 5,10-Methylenetetrahydrofolate + dUMP + NADPH + H+ <=> Tetrahydrofolate + dTMP + NADP+ (R06613, EC 2.1.1.148). Catalysed by thymidylate synthase (FAD): thyX (CCC13826_1861).
Step 5: dTMP => dTDP. ATP + dTMP <=> ADP + dTDP (R02094, EC 2.7.4.9). Catalysed by dTMP kinase: tmk (CCC13826_1271).
Step 6: dTDP <=> dTTP. ATP + dTDP <=> ADP + dTTP (R02093, EC 2.7.4.6). Catalysed by nucleoside-diphosphate kinase: ndk.

Further reactions:
* 3-Ureidopropionate => beta-Alanine. 3-Ureidopropionate + H2O <=> beta-Alanine + CO2 + Ammonia (R00905, EC 3.5.1.6). Catalysed by beta-ureidopropionase / N-carbamoyl-L-amino-acid hydrolase: CCC13826_0796.
* (R)-3-Ureidoisobutyrate => (R)-3-Amino-2-methylpropanoate. (R)-3-Ureidoisobutyrate + H2O <=> (R)-3-Amino-2-methylpropanoate + CO2 + Ammonia (R04666, EC 3.5.1.6). Catalysed by beta-ureidopropionase / N-carbamoyl-L-amino-acid hydrolase: CCC13826_0796.
* 3-Oxopropanoate => 3-Hydroxypropanoate. 3-Hydroxypropanoate + NADP+ <=> 3-Oxopropanoate + NADPH + H+ (R09289, EC 1.1.1.-). Catalysed by 3-hydroxy acid dehydrogenase / malonic semialdehyde reductase: CCC13826_1406.
* Uracil => UMP. UMP + Diphosphate <=> Uracil + 5-Phospho-alpha-D-ribose 1-diphosphate (R00966, EC 2.4.2.9). Catalysed by uracil phosphoribosyltransferase: upp (CCC13826_0240).
* UMP => Uridine. UMP + H2O <=> Uridine + Orthophosphate (R00963, EC 3.1.3.5). Catalysed by 5'/3'-nucleotidase: surE (CCC13826_1575).
* dUMP => dUDP. ATP + dUMP <=> ADP + dUDP (R02098, EC 2.7.4.9). Catalysed by dTMP kinase: tmk.
* dUMP => Deoxyuridine. dUMP + H2O <=> Deoxyuridine + Orthophosphate (R02102, EC 3.1.3.5). Catalysed by 5'/3'-nucleotidase: surE.
* dTMP => Thymidine. dTMP + H2O <=> Thymidine + Orthophosphate (R01569, EC 3.1.3.5). Catalysed by 5'/3'-nucleotidase: surE.
* dTTP => dTMP. dTTP + H2O <=> dTMP + Diphosphate (R11323, EC 3.6.1.-). Catalysed by nucleoside triphosphate pyrophosphatase: maf (CCC13826_0049).
* UTP => UMP. UTP + H2O <=> UMP + Diphosphate (R00662, EC 3.6.1.-). Catalysed by nucleoside triphosphate pyrophosphatase: maf.
* UTP => dUTP. UTP + Formate <=> dUTP + CO2 + H2O (R11635, EC 1.1.98.6). Catalysed by ribonucleoside-triphosphate reductase (formate): nrdD2 (CCC13826_1897).
* CTP => CMP. CTP + H2O <=> CMP + Diphosphate (R00515, EC 3.6.1.-). Catalysed by nucleoside triphosphate pyrophosphatase: maf.
* CMP => Cytidine. CMP + H2O <=> Cytidine + Orthophosphate (R00511, EC 3.1.3.5). Catalysed by 5'/3'-nucleotidase: surE.
* dCMP => Deoxycytidine. dCMP + H2O <=> Deoxycytidine + Orthophosphate (R01664, EC 3.1.3.5). Catalysed by 5'/3'-nucleotidase: surE.
* 2'-Deoxy-5-hydroxymethylcytidine-5'-diphosphate => 2'-Deoxy-5-hydroxymethylcytidine-5'-triphosphate. 2'-Deoxy-5-hydroxymethylcytidine-5'-diphosphate + ATP <=> 2'-Deoxy-5-hydroxymethylcytidine-5'-triphosphate + ADP (R00139, EC 2.7.4.6). Catalysed by nucleoside-diphosphate kinase: ndk.
* dCTP => dUTP. dCTP + H2O <=> dUTP + Ammonia (R02325, EC 3.5.4.13). Catalysed by dCTP deaminase: dcd (CCC13826_2308).
* CTP => dCTP. CTP + Formate <=> dCTP + CO2 + H2O (R11636, EC 1.1.98.6). Catalysed by ribonucleoside-triphosphate reductase (formate): nrdD2.
* 3'-UMP => Uridine. 3'-UMP + H2O <=> Uridine + Orthophosphate (R01877, EC 3.1.3.6). Catalysed by 5'/3'-nucleotidase: surE.
* 3'-CMP => Cytidine. 3'-CMP + H2O <=> Cytidine + Orthophosphate (R02370, EC 3.1.3.6). Catalysed by 5'/3'-nucleotidase: surE.

Modules complete in this genome:
* Pyrimidine ribonucleotide biosynthesis, UMP => UDP/UTP,CDP/CTP (M00052)
* Deoxyribonucleotide biosynthesis, ADP/GDP/CDP/UDP => dATP/dGTP/dCTP/dUTP (M00053)
